Non-phosphorylated Entner-Doudoroff pathway in Candidatus Rickettsiella viridis Ap-RA04

Genome GCF_003966755.1 (Gammaproteobacteria); 2 of 11 orthologous groups present.

- Gnl, Gluconolactonase (COG3386; EC 3.1.1.17): DMP02_RS00310 (WP_126322133.1, 290 aa)
- Gad, Gluconate dehydratase (COG4948; EC 4.2.1.39): DMP02_RS00325 (WP_126322136.1, 402 aa)
Not found in this genome: Gdh (COG1063), Gld (COG2303), GntK (COG3265), GntF (COG1070), CutA (COG1529), CutB (COG1319), CutC (COG2080), GckA (COG2379), GarK (COG1929)
